# RNA processing > RNA surveillance > mRNA deadenylation-dependent decay > mRNA deadenylation > CCR4-NOT complex > component NOT2

Organism: Zostera marina
Source: MapMan bin assignment (PLAZA 5.0)

Genes assigned to this bin (3):
- Zosma01g06020
- Zosma03g14280
- Zosma05g07390

Identifier: 16.4.2.1.2.4
Parent bin: RNA processing > RNA surveillance > mRNA deadenylation-dependent decay > mRNA deadenylation > CCR4-NOT complex
